Protoheme biosynthesis in Salinihabitans flavidus

Class: Porphyrin-containing compound metabolism. Proteins placed by automatic annotation (unreviewed entries).

Sub-pathway: protoheme from protoporphyrin-IX
Step 1 of 1: protoporphyrin ferrochelatase (EC 4.98.1.1); coproporphyrin ferrochelatase (EC 4.99.1.9). Genes: hemH (SAMN04490248_101325, A0A1H8LWG8)
  heme b + 2 H(+) = protoporphyrin IX + Fe(2+) [RHEA:22584]
  Fe-coproporphyrin III + 2 H(+) = coproporphyrin III + Fe(2+) [RHEA:49572]
